Organism: Tripterygium wilfordii
Source: MapMan bin assignment (PLAZA 5.0)

Genes assigned to this bin (2):
- TWI38G1857
- TWI63G0549

MapMan bin: Coenzyme metabolism > iron-sulfur cluster assembly machinery > plastidial SUF system > assembly phase > SUF-BCD scaffold complex > component SUF-B
Identifier: 7.11.1.1.1.1
Parent bin: Coenzyme metabolism > iron-sulfur cluster assembly machinery > plastidial SUF system > assembly phase > SUF-BCD scaffold complex
